Secondary metabolism > phenolics > coumarin biosynthesis > coumarin synthase (COSY)
Trochodendron aralioides, MapMan bin assignment (PLAZA 5.0)

Identifier: 9.2.3.1
Parent bin: Secondary metabolism > phenolics > coumarin biosynthesis

Genes assigned to this bin (2):
- TAR623G0994
- TAR626G0966
